Organism: Lupinus albus
Source: MapMan bin assignment (PLAZA 5.0)

SWI-B complexes (3):
Lalb_Chr05g0210761 Lalb_Chr05g0215071 Lalb_Chr16g0380361

Plastid nucleoid-associated activities (3):
Lalb_Chr02g0151171, Lalb_Chr05g0228421, Lalb_Chr21g0313091

MapMan bin: Chromatin organisation > organelle machinery
Identifier: 12.6
Parent bin: Chromatin organisation
Child terms with annotated genes: Chromatin organisation > organelle machinery > SWI-B chromatin-remodeling complexes (3); Chromatin organisation > organelle machinery > plastid nucleoid-associated activities (3)
